Organism: Homo sapiens
Evidence: text mining, prediction, high-throughput screens or automatic expansion of pathway diagrams; not curated as such by hand

Text-mined or predicted regulation:
- Transcription factors without a cited paper, each regulates transcription of [this gene product]: ATF7, GATA1, HMBOX1, LEF1, MEF2B, MEIS2, SPIB, STAT5A, TERF2, ZEB2 [ReMap, DoRothEA confidence D]; CEBPA, CTCF, ETS1, FOXA1, GATA2, GATA3, HNF4A, PRDM14, RUNX1, STAT1, TAL1, TFAP2C, TP53 [PAZAR, DoRothEA confidence D]; FOS [JASPAR, PAZAR, DoRothEA confidence C]; IRF4 [ARACNe-GTEx, ReMap, DoRothEA confidence C]

Target: KBTBD8
Identifier: Q8NFY9
Protein name: Kelch repeat and BTB domain-containing protein 8